MapMan bin: Amino acid metabolism > degradation > branched-chain amino acid > isoleucine > 3-hydroxypropionate dehydrogenase
Species: Petunia axillaris
Database: MapMan bin assignment (PLAZA 5.0)
Identifier: 4.2.7.7.1
Parent bin: Amino acid metabolism > degradation > branched-chain amino acid > isoleucine

Genes assigned to this bin (1):
- Peaxi162Scf00395g00411
